Organism: Solanum tuberosum
Source: MapMan bin assignment (PLAZA 5.0)

Genes assigned to this bin (1):
- LOC102598093 (NADH--cytochrome b5 reductase 1)

MapMan bin: Lipid metabolism > fatty acid biosynthesis > fatty acid desaturation > electron supply > NADH:cytochrome-b5 reductase (CBR1)
Identifier: 5.1.7.1.1
Parent bin: Lipid metabolism > fatty acid biosynthesis > fatty acid desaturation > electron supply
